stachyose biosynthesis

Organism: Capsicum annuum
Source: CannuumCyc enzyme list, placed on PMN pathways by enzyme name (computationally predicted pathway/genome database)

Reactions in order:
1. UDP-α-D-galactose + myo-inositol => H+ + galactinol + UDP (EC 2.4.1.123; 2.4.1.123-RXN)
   no enzyme is linked to this step in the database
2. galactinol + sucrose => myo-inositol + raffinose (EC 2.4.1.82; 2.4.1.82-RXN)
   enzyme: raffinose synthase, encoded by CA00g00330, CA02g19010, CA02g29900, CA03g11450, CA03g13930
3. galactinol + raffinose => myo-inositol + stachyose (EC 2.4.1.67; 2.4.1.67-RXN)
   no enzyme is linked to this step in the database

Genes (5): CA00g00330, CA02g19010, CA02g29900, CA03g11450, CA03g13930

Identifier: PWY-5337
Synonyms: raffinose biosynthesis
Pathway class: Oligosaccharide Biosynthesis
Evidence in the reference record: experimental
References: PMID 10334866, 11115877, 11846875, 15474032

Summary (from the reference record of this pathway):
General Information: Stachyose and raffinose are two members of the so-called 'raffinose series' of sucrosyl oligosaccharides (also known as raffinose family oligosaccharides, RFOs). Sucrosyl oligosaccharides represent a large portion of primary oligosaccharides in plants (defined as oligosaccharides synthesized by the action of a glycosyl transferase that mediates the transfer of a glycopyranosyl residue to either the glucopyranosyl or fructofuranosyl moiety of sucrose. They are differentiated from secondary oligosaccharides which are generated by the hydrolysis of higher oligosaccharides, polysaccharides or heterosides. For review, see ). Members of the raffinose series occur at least in traces in each plant family; it is one of the most widespread sucrosyl oligosaccharide series in flowering plants and might even be ubiquitous (see for review). This series comprises raffinose, stachyose, verbascose,ajugose (see also ajugose biosynthesis I (galactinol-dependent)) as well as several other compounds with a higher degree of polymerization (DP; the highest is a nonasaccharide; none of these higher-DP oligosaccharides in the series have not yet been named). The sugars of this series consist of α1,6-linked chains of D-galactose attached to the 6-glucosyl position of sucrose. They are synthesized in leaves, roots and tubers. Raffinose is usually found in all parts of the plants including seeds, unless another sucrosyl oligosaccharide series prevails. Stachyose is often the main oligosaccharide in storage organs although variations occur between species. Functionally, these soluble carbohydrates are used for carbon transport and storage by the plant, although they have also been reported as possibly acting as protective agents during maturation of drying seeds and during cold stress [PMID 12223781, 11115899]. Sugars of this series have long been considered as undesirable non-digestible factors that promote flatulence. Recently, however, it has been suggested that they might have beneficial effects on the gut microflora. Moreover, they have been suggested for non-food applications (organ preservation) [PMID 11308150]. Enzymes of the pathway: The first step of the biosynthesis starts with the formation of the unusual galactosyl donor galactinol. The enzyme allowing the formation of this compound is galactinol synthase, which catalyzes the transfer of a galactosyl residue from UDP-galactose onto myo-inositol [UDP-galactose:myo-inositol (1-α-D) galactosyltransferase]. Several enzymes with this activity have been characterized and purified. The only known function of galactinol is in the biosynthesis of RFOs; it has therefore been postulated that galactinol synthase might be the committed and regulatory step for the synthesis of these compounds. The following step consists in the transfer of galactosyl units from galactinol to sucrose to form raffinose, the first RFO of the series. The enzyme catalyzing this reaction is known as raffinose synthase (galactinol:sucrose 6-galactosyltransferase). Stachyose is formed by the additional incorporation of a galactosyl unit to raffinose by a stachyose synthase (galactinol:raffinose 6-galactosyltransferase).
